L-tyrosine biosynthesis in Desulfocapsa sulfexigens DSM 10523

Class: Amino-acid biosynthesis. Proteins placed by automatic annotation (unreviewed entries).

Sub-pathway: (4-hydroxyphenyl)pyruvate from prephenate (NAD(+) route)
Step 1 of 1: prephenate dehydrogenase (EC 1.3.1.12). Genes: UWK_02967 (M1PD20)
  prephenate + NAD(+) = 3-(4-hydroxyphenyl)pyruvate + CO2 + NADH [RHEA:13869]
